# Protein homeostasis > protein quality control > mitochondrial Hsp70 chaperone system > co-chaperone (Hsp40)

Organism: Arabidopsis thaliana
Source: MapMan bin assignment (PLAZA 5.0)

Genes assigned to this bin (2):
- GFA2 (gametophytic factor 2)
- ATJ1 (DNAJ heat shock family protein)

Identifier: 19.1.3.2
Parent bin: Protein homeostasis > protein quality control > mitochondrial Hsp70 chaperone system
